16S rRNA modification in Zymobacter palmae IAM14233

Genome GCF_003610015.1 (Gammaproteobacteria); 12 of 16 orthologous groups present.

- RsmA, 16S rRNA A1518 and A1519 N6-dimethyltransferase RsmA/KsgA/DIM1 (COG0030; EC 2.1.1.182): ZBT109_RS10205 (WP_027705928.1, 276 aa)
  adenosine(1518)/adenosine(1519) in 16S rRNA + 4 S-adenosyl-L-methionine = N(6)-dimethyladenosine(1518)/N(6)-dimethyladenosine(1519) in 16S rRNA + 4 S-adenosyl-L-homocysteine + 4 H(+)
- RsmB, 16S rRNA C967 or C1407 C5-methylase, RsmB/RsmF family (COG0144; EC 2.1.1.176): ZBT109_RS11735 (WP_027706375.1, 446 aa)
  cytidine(967) in 16S rRNA + S-adenosyl-L-methionine = 5-methylcytidine(967) in 16S rRNA + S-adenosyl-L-homocysteine + H(+)
- RsmC, 16S rRNA G1207 or 23S rRNA G1835 methylase RsmC/RlmG (COG2813; EC 2.1.1.172;EC 2.1.1.174): ZBT109_RS10950 (WP_027706214.1, 333 aa)
  guanosine(1207) in 16S rRNA + S-adenosyl-L-methionine = N(2)-methylguanosine(1207) in 16S rRNA + S-adenosyl-L-homocysteine + H(+); guanosine(1835) in 23S rRNA + S-adenosyl-L-methionine = N(2)-methylguanosine(1835) in 23S rRNA + S-adenosyl-L-homocysteine + H(+)
- RsmD, 16S rRNA G966 N2-methylase RsmD (COG0742; EC 2.1.1.171): ZBT109_RS02275 (WP_038277709.1, 208 aa)
  guanosine(966) in 16S rRNA + S-adenosyl-L-methionine = N(2)-methylguanosine(966) in 16S rRNA + S-adenosyl-L-homocysteine + H(+)
- RsmE, 16S rRNA U1498 N3-methylase RsmE (COG1385; EC 2.1.1.193): ZBT109_RS00840 (WP_051523655.1, 243 aa), ZBT109_RS10230 (WP_027705924.1, 250 aa)
  uridine(1498) in 16S rRNA + S-adenosyl-L-methionine = N(3)-methyluridine(1498) in 16S rRNA + S-adenosyl-L-homocysteine + H(+)
- RsmG, 16S rRNA G527 N7-methylase RsmG (COG0357; EC 2.1.1.170): ZBT109_RS00110 (WP_027704369.1, 208 aa)
  guanosine(527) in 16S rRNA + S-adenosyl-L-methionine = N(7)-methylguanosine(527) in 16S rRNA + S-adenosyl-L-homocysteine
- RmsH, 16S rRNA C1402 N4-methylase RsmH (COG0275; EC 2.1.1.199): ZBT109_RS04260 (WP_027705324.1, 313 aa)
  cytidine(1402) in 16S rRNA + S-adenosyl-L-methionine = N(4)-methylcytidine(1402) in 16S rRNA + S-adenosyl-L-homocysteine + H(+)
- RsmI, 16S rRNA C1402 (ribose-2'-O) methylase RsmI (COG0313; EC 2.1.1.198): ZBT109_RS04245 (WP_027705322.1, 282 aa)
  cytidine(1402) in 16S rRNA + S-adenosyl-L-methionine = 2'-O-methylcytidine(1402) in 16S rRNA + S-adenosyl-L-homocysteine + H(+)
- RimM, 16S rRNA maturation factor RimM (COG0806): ZBT109_RS02150 (WP_051523686.1, 163 aa)
- RsuA, 16S rRNA U516 or 23S rRNA U2605 pseudouridylate synthase RsuA (COG1187; EC 5.4.99.19): ZBT109_RS02550 (WP_027704883.1, 219 aa), ZBT109_RS08550 (WP_027706007.1, 334 aa)
  uridine(516) in 16S rRNA = pseudouridine(516) in 16S rRNA
- YbeY, 16S rRNA maturation RNase YbeY (COG0319): ZBT109_RS06205 (WP_027705652.1, 158 aa)
- RlmE, 16S rRNA U1369 methylase RlmE/FtsJ (COG0293): ZBT109_RS01185 (WP_051523893.1, 223 aa)
Not found in this genome: IMP4 (COG2136), Nop10 (COG2260), Tsr3 (COG2042), GAR1 (COG3277)
